Organism: Noviherbaspirillum cavernae. Proteins placed by automatic annotation (unreviewed entries).

Member: cytochrome-c oxidase (EC 7.1.1.9). Genes: ccoN (D3870_19350, A0A418WV56), ctaD (D3870_02070, A0A418WXI7)
  4 Fe(II)-[cytochrome c] + O2 + 8 H(+)(in) = 4 Fe(III)-[cytochrome c] + 2 H2O + 4 H(+)(out) [RHEA:11436]
Other members. Genes: ccoP (D3870_19335, A0A418WV65)

Pathway: oxidative phosphorylation (energy metabolism) in Noviherbaspirillum cavernae.
